Organism: Lactococcus allomyrinae. Proteins placed by automatic annotation (unreviewed entries).

Sub-pathway: GMP from guanine
Step 1 of 1: hypoxanthine phosphoribosyltransferase (EC 2.4.2.8). Genes: hpt (D7I46_02375, A0A387BCE9)
  IMP + diphosphate = hypoxanthine + 5-phospho-alpha-D-ribose 1-diphosphate [RHEA:17973]
  GMP + diphosphate = guanine + 5-phospho-alpha-D-ribose 1-diphosphate [RHEA:25424]
Step 1 of 1: hypoxanthine phosphoribosyltransferase (EC 2.4.2.8). Genes: hpt (D7I46_10140, A0A387BGK0)
  GMP + diphosphate = guanine + 5-phospho-alpha-D-ribose 1-diphosphate [RHEA:25424]
  IMP + diphosphate = hypoxanthine + 5-phospho-alpha-D-ribose 1-diphosphate [RHEA:17973]

Pathway: GMP biosynthesis via salvage pathway (purine metabolism) in Lactococcus allomyrinae.
